Vitamin digestion and absorption - Phyllostomus hastatus (greater spear-nosed bat)
KEGG pathway phas04977
Organism: Phyllostomus hastatus (greater spear-nosed bat) (Eukaryotes > Animals > Mammals > Chiroptera)
The steps and any description are KEGG's general ones. This genome's genes are matched to them by orthology.
Class: Organismal Systems > Digestive system

[Interactions and regulation (reference wiring, genes placed by orthology)]
  CUBN binds AMN.
  Cyanocobalamin/Methylcobalamin/Cobamide coenzyme binds the complex of CBLIF + CUBN.
  CBLIF binds Cyanocobalamin/Methylcobalamin/Cobamide coenzyme.
  CBLIF dissociates from Cyanocobalamin/Methylcobalamin/Cobamide coenzyme.
  Cyanocobalamin/Methylcobalamin/Cobamide coenzyme binds MMACHC.
  TCN2 binds Cyanocobalamin/Methylcobalamin/Cobamide coenzyme.
  Retinol binds RBP2.

[Genes]
  LRAT (123813659): phosphatidylcholine-retinol O-acyltransferase [K00678; EC 2.3.1.135]
  BTD (123830655): biotinidase [K01435; EC 3.5.1.12]
  ABCC1 (123806336): multidrug resistance-associated protein 1 isoform X1 [K05665; EC 7.6.2.3]
  ABCD4 (123808776): lysosomal cobalamin transporter ABCD4 [K05678; EC 7.6.2.8]
  APOA1 (123818762): apolipoprotein A-I [K08757]
  APOA4 (123818684): apolipoprotein A-IV [K08760]
  AWAT2 (123824367): diacylglycerol O-acyltransferase 2-like protein 4 [K11156; EC 2.3.1.75, 2.3.1.76]
  SCARB1 (123822003): scavenger receptor class B member 1 isoform X1 [K13885]
  PNLIP (123828983): pancreatic triacylglycerol lipase [K14073; EC 3.1.1.3]
  SLC5A6 (123822470): sodium-dependent multivitamin transporter [K14386]
  APOB (123822410): apolipoprotein B [K14462]
  FOLH1B (123805618): putative N-acetylated-alpha-linked acidic dipeptidase [K14592; EC 3.4.17.21]
  SLC19A1 (123828102): reduced folate transporter isoform X1 [K14609]
  SLC19A2 (123818503): thiamine transporter 1 [K14610]
  SLC19A3 (123829743): thiamine transporter 2 isoform X1 [K14610]
  SLC23A1 (123806969): solute carrier family 23 member 1 isoform X1 [K14611]
  123829736: solute carrier family 23 member 1-like isoform X1 [K14611]
  SLC46A1 (123817540): proton-coupled folate transporter [K14613]
  CBLIF (123829472): gastric intrinsic factor [K14615]
  CUBN (123831241): cubilin [K14616]
  LMBRD1 (123821653): lysosomal cobalamin transport escort protein LMBD1 [K14617]
  MMACHC (123831850): cyanocobalamin reductase (cyanide-eliminating) / alkylcobalamin dealkylase [K14618; EC 1.16.1.6, 2.5.1.151]
  TCN2 (123811016): transcobalamin-2 [K14619]
  SLC52A3 (123815076): solute carrier family 52, riboflavin transporter, member 3 [K14620]
  PLB1 (123822416): phospholipase B1, membrane-associated [K14621; EC 3.1.1.4, 3.1.1.5]
  RBP2 (123830669): retinol binding protein 2 [K14622]
  AMN (123808358): protein amnionless [K18259]
